MapMan bin: Protein biosynthesis > organelle machinery > plastidial ribosome > small ribosomal subunit proteome > component psRPS4
Species: Lolium perenne
Database: MapMan bin assignment (PLAZA 5.0)
Identifier: 17.7.2.2.4
Parent bin: Protein biosynthesis > organelle machinery > plastidial ribosome > small ribosomal subunit proteome

Genes assigned to this bin (2):
- V3.Lp_chr7_0.1G9600
- V3.Lp_chr2_0G14046
